Wybutosine-tRNA(Phe) biosynthesis in Phoenix dactylifera

Class: tRNA modification. Proteins placed by automatic annotation (unreviewed entries).

Member: tRNA 4-demethylwyosine synthase (AdoMet-dependent) (EC 4.1.3.44). Genes: LOC103702720 (A0A8B8ZG73)
  N(1)-methylguanosine(37) in tRNA(Phe) + pyruvate + S-adenosyl-L-methionine = 4-demethylwyosine(37) in tRNA(Phe) + 5'-deoxyadenosine + L-methionine + CO2 + H2O [RHEA:36347]
Member: tRNA(Phe) 7-[(3-amino-3-carboxypropyl)-4-demethylwyosine(37)-N(4)]-methyltransferase (EC 2.1.1.282); tRNA(Phe) (4-demethylwyosine(37)-C(7)) aminocarboxypropyltransferase (EC 2.5.1.114). Genes: LOC103717625 (A0A8B9A8A3)
  4-demethyl-7-[(3S)-3-amino-3-carboxypropyl]wyosine(37) in tRNA(Phe) + S-adenosyl-L-methionine = 7-[(3S)-3-amino-3-carboxypropyl]wyosine(37) in tRNA(Phe) + S-adenosyl-L-homocysteine + H(+) [RHEA:36635]
  4-demethylwyosine(37) in tRNA(Phe) + S-adenosyl-L-methionine = 4-demethyl-7-[(3S)-3-amino-3-carboxypropyl]wyosine(37) in tRNA(Phe) + S-methyl-5'-thioadenosine + H(+) [RHEA:36355]
